Protein modification > phosphorylation > protein serine/threonine phosphatase superfamily > PPM/PP2C Mn/Mg-dependent phosphatase families > clade F phosphatase
Zea mays, MapMan bin assignment (PLAZA 5.0)

Identifier: 18.4.25.2.6
Parent bin: Protein modification > phosphorylation > protein serine/threonine phosphatase superfamily > PPM/PP2C Mn/Mg-dependent phosphatase families

Genes assigned to this bin (14):
LOC100191167, LOC100192535, LOC100193736, LOC100273148, LOC100273157, LOC100279239, LOC100282344, LOC100283542, LOC103641156, LOC103645961, LOC103647710, LOC542153, LOC542176, LOC732729
